# Rhodoferax sp. AJA081-3

Carbohydrate-active enzymes of this genome, by CAZy family (locus or protein name [GenBank protein]).
Taxonomy ID: 2752316
Lineage: cellular organisms; Bacteria; Pseudomonadati; Pseudomonadota; Betaproteobacteria; Burkholderiales; Comamonadaceae; Rhodoferax; unclassified Rhodoferax
Glycoside Hydrolases (GH) in 30 proteins; GlycosylTransferases (GT) in 57 proteins; Polysaccharide Lyases (PL) in 3 proteins; Carbohydrate Esterases (CE) in 5 proteins; Carbohydrate-Binding Modules (CBM) in 7 proteins

GH1 (2): HZ993_23605 [QTN28181.1]; HZ993_09890 [QTN30078.1]
GH3 (2): HZ993_09505 (NagZ) [QTN30559.1]; HZ993_08180 (NagZ) [QTN29775.1]
GH13 (2): HZ993_17045 [QTN27001.1]; HZ993_15160 (fragment) [QTN26654.1]
GH13+CBM20 (1): HZ993_03365 [QTN28896.1]
GH16 (1): HZ993_23580 [QTN30759.1]
GH18 (1): HZ993_09520 [QTN30012.1]
GH23 (5): HZ993_13855 [QTN26418.1]; HZ993_21145 [QTN27736.1]; HZ993_05455 [QTN29278.1]; HZ993_09980 [QTN30094.1]; HZ993_07020 [QTN29563.1]
GH23+CBM50 (1): HZ993_01455 [QTN28552.1]
GH24 (1): HZ993_07310 [QTN29614.1]
GH30 (1): HZ993_23595 [QTN28179.1]
GH31 (1): HZ993_06025 [QTN29380.1]
GH33 (1): HZ993_20350 [QTN27590.1]
GH43+CBM91 (1): HZ993_13300 [QTN30600.1]
GH73 (1): HZ993_11075 (FlgJ) [QTN30288.1]
GH102 (1): HZ993_15860 [QTN26779.1]
GH103 (2): HZ993_06645 (MltB) [QTN30520.1]; HZ993_17780 [QTN27137.1]
GHnc (2): HZ993_09515 [QTN30011.1]; HZ993_02290 (MltG) [QTN28704.1]
GT2 (21): HZ993_12010 (fragment) [QTN30414.1]; HZ993_12020 (fragment) [QTN30416.1]; HZ993_03030 [QTN30477.1]; HZ993_15705 [QTN26752.1]; HZ993_15195 [QTN30629.1]; HZ993_03660 [QTN28951.1]; HZ993_16225 [QTN30644.1]; HZ993_12095 [QTN30430.1]; HZ993_05090 [QTN29212.1]; HZ993_03655 [QTN28950.1]; HZ993_16235 [QTN26849.1]; HZ993_10940 [QTN30262.1]; HZ993_12085 [QTN30428.1]; HZ993_12000 (fragment) [QTN30412.1]; HZ993_12015 (fragment) [QTN30415.1]; HZ993_12005 (fragment) [QTN30413.1]; HZ993_10875 [QTN30249.1]; HZ993_19295 [QTN27397.1]; HZ993_12235 [QTN26122.1]; HZ993_16220 [QTN26848.1]; HZ993_10950 [QTN30264.1]
GT4 (8): HZ993_12245 [QTN26124.1]; HZ993_03675 [QTN28954.1]; HZ993_16300 [QTN26861.1]; HZ993_01295 [QTN28523.1]; HZ993_06085 [QTN29392.1]; HZ993_09950 [QTN30089.1]; HZ993_16255 [QTN26853.1]; HZ993_15720 [QTN26755.1]
GT9 (3): HZ993_22110 (WaaC) (fragment) [QTN30731.1]; HZ993_20710 [QTN27655.1]; HZ993_14475 (WaaF) [QTN26528.1]
GT19 (1): HZ993_01145 (LpxB) [QTN30447.1]
GT26 (1): HZ993_16240 [QTN26850.1]
GT28 (1): HZ993_19040 (MurG) [QTN27350.1]
GT30 (1): HZ993_22115 [QTN30732.1]
GT41 (7): HZ993_18110 [QTN27194.1]; HZ993_12155 [QTN26106.1]; HZ993_10900 [QTN30254.1]; HZ993_12165 [QTN26108.1]; HZ993_12160 [QTN26107.1]; HZ993_15575 [QTN26728.1]; HZ993_15755 [QTN26760.1]
GT51 (6): HZ993_18395 (PbpC) [QTN27245.1]; HZ993_22470 (PbpC) [QTN27980.1]; HZ993_20755 [QTN27663.1]; HZ993_19105 [QTN27362.1]; HZ993_18235 [QTN27216.1]; HZ993_10045 [QTN30106.1]
GT84+GH189+GH94 (1): HZ993_17965 [QTN30667.1]
GT104 (1): HZ993_05585 (EarP) [QTN29301.1]
GT119 (2): HZ993_19035 (FtsW) [QTN27349.1]; HZ993_19135 (RodA) [QTN27367.1]
GT121 (2): HZ993_14245 [QTN26489.1]; HZ993_03665 [QTN28952.1]
GTnc (2): HZ993_10870 [QTN30248.1]; HZ993_18485 [QTN27262.1]
PL1 (1): HZ993_22145 [QTN27922.1]
PL22 (1): HZ993_13325 [QTN26322.1]
CE4 (1): HZ993_08820 (PuuE) [QTN29890.1]
CE8+PL1 (1): HZ993_13320 [QTN26321.1]
CE9 (1): HZ993_09495 (NagA) [QTN30009.1]
CE11 (1): HZ993_19070 [QTN27356.1]
CE12 (1): HZ993_13370 [QTN26331.1]
CBM5+GH18 (1): HZ993_02165 [QTN30466.1]
CBM48+GH13 (1): HZ993_06035 [QTN29382.1]
CBM50 (2): HZ993_03245 [QTN28875.1]; HZ993_15915 [QTN26790.1]